Corynebacterium provencense 17KM38
==================================

Carbohydrate-active enzymes of this genome, by CAZy family (locus or protein name [GenBank protein]).
Taxonomy ID: 1737425
Lineage: cellular organisms; Bacteria; Bacillati; Actinomycetota; Actinomycetes; Mycobacteriales; Corynebacteriaceae; Corynebacterium
Glycoside Hydrolases (GH) in 11 proteins; GlycosylTransferases (GT) in 29 proteins; Carbohydrate Esterases (CE) in 4 proteins; Carbohydrate-Binding Modules (CBM) in 1 proteins

GH3 (2): Csp1_26160 (BglB) [AWT27359.1]; Csp1_24260 [AWT27174.1]
GH13 (2): Csp1_20500 (GlgX) (fragment) [AWT26814.1]; Csp1_20440 (MalL) [AWT26808.1]
GH25 (1): Csp1_25800 (AcM) [AWT27325.1]
GH32 (1): Csp1_09990 [AWT25805.1]
GH65 (1): Csp1_05000 (TreP) [AWT25319.1]
GH76 (1): Csp1_23490 [AWT27099.1]
GH183 (1): Csp1_19270 [AWT26698.1]
GHnc (2): Csp1_09150 [AWT25722.1]; Csp1_21010 (RpfA) [AWT26862.1]
GT2 (9): Csp1_25060 (Glft2) [AWT27254.1]; Csp1_27260 (EpsH) [AWT27469.1]; Csp1_27340 (Glft1_2) [AWT27477.1]; Csp1_27280 (Lnt_2) [AWT27471.1]; Csp1_14420 (Ppm1_1) [AWT26231.1]; Csp1_07760 (WbbL) [AWT25585.1]; Csp1_21660 (Ppm1_2) [AWT26919.1]; Csp1_20590 [AWT26823.1]; Csp1_25980 (Glft1_1) [AWT27342.1]
GT2+GT2 (1): Csp1_27270 (MftF) [AWT27470.1]
GT4 (5): Csp1_13010 (PimA) [AWT26094.1]; Csp1_16730 (Pimb_1) [AWT26455.1]; Csp1_05110 (MshA) [AWT25330.1]; Csp1_24460 (Pimb_2) [AWT27194.1]; Csp1_24100 [AWT27158.1]
GT20 (1): Csp1_22200 (OtsA) [AWT26970.1]
GT28 (1): Csp1_16480 (MurG) [AWT26432.1]
GT35 (3): Csp1_20480 (Malp_3) (fragment) [AWT26812.1]; Csp1_20470 (Malp_2) (fragment) [AWT26811.1]; Csp1_20460 (Malp_1) (fragment) [AWT26810.1]
GT39 (1): Csp1_08690 (PmT) [AWT25677.1]
GT51 (2): Csp1_27150 (Pona1_2) [AWT27458.1]; Csp1_04550 (Pona1_1) [AWT25275.1]
GT53 (1): Csp1_25780 (EmbC) [AWT27323.1]
GT85 (1): Csp1_25770 (AftA) [AWT27322.1]
GT87 (2): Csp1_01720 [AWT25000.1]; Csp1_16700 [AWT26452.1]
GT119 (2): Csp1_16490 (FtsW) [AWT26433.1]; Csp1_00950 (RodA) [AWT24924.1]
CE1 (2): Csp1_25020 (Fbpb_1) [AWT27250.1]; Csp1_25030 (Fbpb_2) [AWT27251.1]
CE14 (2): Csp1_09880 (MshB) [AWT25794.1]; Csp1_09490 (McA) [AWT25755.1]
CBM42 (1): Csp1_03660 [AWT25190.1]